Pathway: Terpenoid backbone biosynthesis - Halorussus salilacus
KEGG pathway hayc00900
Organism: Halorussus salilacus (Prokaryotes > Archaea > Methanobacteriota > Halorussus)
Projected from a reference pathway through KEGG orthologs, so not all of it need apply to this organism.
Class: Metabolism > Metabolism of terpenoids and polyketides

C5 isoprenoid biosynthesis, mevalonate pathway, archaea (module M00849, complete in this genome):
1. Acetyl-CoA <=> Acetoacetyl-CoA. 2 Acetyl-CoA <=> CoA + Acetoacetyl-CoA (R00238, EC 2.3.1.9). Catalysed by acetyl-CoA C-acetyltransferase: NGM10_00265, NGM10_01410, NGM10_14950.
2. Acetoacetyl-CoA + Acetyl-CoA => (S)-3-Hydroxy-3-methylglutaryl-CoA. (S)-3-Hydroxy-3-methylglutaryl-CoA + CoA <=> Acetyl-CoA + H2O + Acetoacetyl-CoA (R01978, EC 2.3.3.10). Catalysed by hydroxymethylglutaryl-CoA synthase: hmgB (NGM10_13345), NGM10_14955.
3. (S)-3-Hydroxy-3-methylglutaryl-CoA => (R)-Mevalonate. (R)-Mevalonate + CoA + 2 NADP+ <=> (S)-3-Hydroxy-3-methylglutaryl-CoA + 2 NADPH + 2 H+ (R02082, EC 1.1.1.34). Catalysed by hydroxymethylglutaryl-CoA reductase (NADPH): hmgA (NGM10_11295).
4. (R)-Mevalonate => (R)-5-Phosphomevalonate. ATP + (R)-Mevalonate <=> ADP + (R)-5-Phosphomevalonate (R02245, EC 2.7.1.36). Catalysed by mevalonate kinase: mvk (NGM10_00280).
5. (R)-5-Phosphomevalonate => trans-Anhydromevalonate 5-phosphate. Reaction R12894. No gene is listed for this step.
6. trans-Anhydromevalonate 5-phosphate => Isopentenyl phosphate. Reaction R12895. No gene is listed for this step.
  Alternative to steps 5-6: (R)-5-Phosphomevalonate => Isopentenyl phosphate. (R)-5-Phosphomevalonate + ATP <=> Isopentenyl phosphate + ADP + Orthophosphate + CO2 (R10561, EC 4.1.1.99). Catalysed by phosphomevalonate decarboxylase: mvaD (NGM10_03025).
7. From the product of step 3: (R)-Mevalonate => (R)-Mevalonate 3-phosphate. Reaction R10779. No gene is listed for this step.
8. (R)-Mevalonate 3-phosphate => (R)-Mevalonate 3,5-bisphosphate. Reaction R10780. No gene is listed for this step.
9. (R)-Mevalonate 3,5-bisphosphate => Isopentenyl phosphate. Reaction R10781. No gene is listed for this step.
10. Isopentenyl phosphate => Isopentenyl diphosphate. ATP + Isopentenyl phosphate <=> ADP + Isopentenyl diphosphate (R10093, EC 2.7.4.26). Catalysed by isopentenyl phosphate kinase: NGM10_00285.
11. Isopentenyl diphosphate <=> Dimethylallyl diphosphate (R01123, EC 5.3.3.2). Catalysed by isopentenyl-diphosphate Delta-isomerase: NGM10_11070.

C10-C20 isoprenoid biosynthesis, bacteria (module M00364, complete in this genome):
1. Dimethylallyl diphosphate + Isopentenyl diphosphate => Geranyl diphosphate. Dimethylallyl diphosphate + Isopentenyl diphosphate <=> Diphosphate + Geranyl diphosphate (R01658, EC 2.5.1.1). Catalysed by geranylgeranyl diphosphate synthase, type I: NGM10_09310, NGM10_14570.
2. Geranyl diphosphate + Isopentenyl diphosphate => trans,trans-Farnesyl diphosphate. Geranyl diphosphate + Isopentenyl diphosphate <=> Diphosphate + trans,trans-Farnesyl diphosphate (R02003, EC 2.5.1.10). Catalysed by geranylgeranyl diphosphate synthase, type I: NGM10_09310, NGM10_14570.
3. trans,trans-Farnesyl diphosphate + Isopentenyl diphosphate => Geranylgeranyl diphosphate. trans,trans-Farnesyl diphosphate + Isopentenyl diphosphate <=> Diphosphate + Geranylgeranyl diphosphate (R02061, EC 2.5.1.29). Catalysed by geranylgeranyl diphosphate synthase, type I: NGM10_09310, NGM10_14570.

Further reactions:
  trans,trans-Farnesyl diphosphate => di-trans,poly-cis-Undecaprenyl diphosphate. trans,trans-Farnesyl diphosphate + 8 Isopentenyl diphosphate <=> di-trans,poly-cis-Undecaprenyl diphosphate + 8 Diphosphate (R06447, EC 2.5.1.31). Catalysed by undecaprenyl diphosphate synthase: NGM10_12015.
  Geranylgeranyl diphosphate => tritrans,heptacis-Undecaprenyl diphosphate. Geranylgeranyl diphosphate + 7 Isopentenyl diphosphate <=> 7 Diphosphate + tritrans,heptacis-Undecaprenyl diphosphate (R09730, EC 2.5.1.89). Catalysed by tritrans,polycis-undecaprenyl-diphosphate synthase [geranylgeranyl-diphosphate specific]: uppS (NGM10_12020).

Modules complete in this genome:
  C10-C20 isoprenoid biosynthesis, bacteria (M00364)
  C10-C20 isoprenoid biosynthesis, archaea (M00365)
  C5 isoprenoid biosynthesis, mevalonate pathway, archaea (M00849)
